MapMan bin: Nucleotide metabolism > purines > GMP biosynthesis > AMP deaminase activities
Species: Cardamine hirsuta
Database: MapMan bin assignment (PLAZA 5.0)
Identifier: 6.1.2.1
Parent bin: Nucleotide metabolism > purines > GMP biosynthesis
Child terms with annotated genes: Nucleotide metabolism > purines > GMP biosynthesis > AMP deaminase activities > membrane-associated AMP deaminase (FAC1) (1); Nucleotide metabolism > purines > GMP biosynthesis > AMP deaminase activities > N6-methylated-AMP deaminase (MAPDA/ADAL) (1)

Nucleotide metabolism > purines > GMP biosynthesis > AMP deaminase activities > membrane-associated AMP deaminase (FAC1) (1):
CARHR132860

Nucleotide metabolism > purines > GMP biosynthesis > AMP deaminase activities > N6-methylated-AMP deaminase (MAPDA/ADAL) (1):
CARHR252690
